Chromatin organisation > post-translational histone modification > PRC1 bifunctional histone ubiquitination and methylation reader complex > core components > modification reader component LHP1
Aegilops tauschii, MapMan bin assignment (PLAZA 5.0)

Identifier: 12.3.6.1.4
Parent bin: Chromatin organisation > post-translational histone modification > PRC1 bifunctional histone ubiquitination and methylation reader complex > core components

Genes assigned to this bin (1):
- AET7Gv20859800
